# Protein translocation > nucleus > nucleocytoplasmic transport > nuclear pore complex (NPC) > central subcomplex > NUP35 nucleoporin

Organism: Arabidopsis thaliana
Source: MapMan bin assignment (Mercator4 X4, Ensembl Plants 39)

Genes assigned to this bin (1):
- AT3G16310 (mitotic phosphoprotein N' end (MPPN) family protein)

Identifier: 23.5.1.1.6.5
Parent bin: Protein translocation > nucleus > nucleocytoplasmic transport > nuclear pore complex (NPC) > central subcomplex
